Pathway: Taurine and hypotaurine metabolism - Arcobacter suis
KEGG pathway asui00430
Organism: Arcobacter suis (Prokaryotes > Bacteria > Campylobacterota > Arcobacter)
The steps and any description are KEGG's general ones. This genome's genes are matched to them by orthology.
Class: Metabolism > Metabolism of other amino acids

[Phosphate acetyltransferase-acetate kinase pathway, acetyl-CoA => acetate (module M00579, complete in this genome)]
Step 1: Acetyl-CoA <=> Acetyl phosphate. Acetyl-CoA + Orthophosphate <=> CoA + Acetyl phosphate (R00230, EC 2.3.1.8). Catalysed by phosphate acetyltransferase: pta (ASUIS_0607).
Step 2: Acetyl phosphate <=> Acetate. ATP + Acetate <=> ADP + Acetyl phosphate (R00315, EC 2.7.2.1). Catalysed by acetate kinase: ackA1 (ASUIS_0606), ackA2 (ASUIS_0608).

[Modules complete in this genome]
- Phosphate acetyltransferase-acetate kinase pathway, acetyl-CoA => acetate (M00579)
